Organism: Sorghum bicolor
Source: MapMan bin assignment (PLAZA 5.0)

Complex (4):
LOC8078367, LOC8079138, LOC8061151, LOC8064101

Regulatory factor (1):
- LOC8062363 (sorting nexin 1)

Regulatory factor (3):
LOC8066781, LOC8076990, Sobic.003G341400

BLOC-1 regulatory complex (2):
LOC8079447, LOC8080001

MapMan bin: Vesicle trafficking > endocytic trafficking > Retromer-mediated protein recycling
Identifier: 22.4.2
Parent bin: Vesicle trafficking > endocytic trafficking
Child terms with annotated genes: Vesicle trafficking > endocytic trafficking > Retromer-mediated protein recycling > Retromer complex (4); Vesicle trafficking > endocytic trafficking > Retromer-mediated protein recycling > regulatory factor (SNX1) (1); Vesicle trafficking > endocytic trafficking > Retromer-mediated protein recycling > regulatory factor (SNX2) (3); Vesicle trafficking > endocytic trafficking > Retromer-mediated protein recycling > BLOC-1 regulatory complex (2)
